Pathway: Two-component system - Burkholderia stagnalis
KEGG pathway bstg02020
Organism: Burkholderia stagnalis (Prokaryotes > Bacteria > Betaproteobacteria > Burkholderia)
Projected from a reference pathway through KEGG orthologs, so not all of it need apply to this organism.
Class: Environmental Information Processing > Signal transduction

Interactions and regulation (reference wiring, genes placed by orthology)
Key: -> activation, -| inhibition, => induced expression, =| repressed expression, --- binding, -+- dissociation, ..> indirect effect, -/- lost interaction, ... state change.
Orthophosphate is linked to WT74_06710 [phoR] (relation type not given)
WT74_06710 [phoR] -> WT74_06705 [phoB]/WT74_18380 [phoB] (phosphorylation)
Potassium cation is linked to WT74_10165 [envZ]/WT74_12870 [envZ] (relation type not given)
WT74_10165 [envZ]/WT74_12870 [envZ] -> ompR/WT74_10160 [ompR] (phosphorylation)
WT74_07985 [regX3] => WT74_06680 [pstS]
WT74_29110 [creC] -> WT74_29115 [creB] (phosphorylation)
D-Glucose is linked to WT74_21335 [rcsC]/WT74_31950 [rcsC]/WT74_31960 [rcsC] (relation type not given)
Copper is linked to WT74_17600 [cusS]/WT74_24430 [cusS]/WT74_25880 [cusS] (relation type not given)
WT74_17600 [cusS]/WT74_24430 [cusS]/WT74_25880 [cusS] -> WT74_17605 [cusR]/WT74_24435 [cusR]/WT74_25885 [cusR] (phosphorylation)
WT74_17605 [cusR]/WT74_24435 [cusR]/WT74_25885 [cusR] => WT74_22725 [cusC]; WT74_22740 [cusF]; WT74_22730 [cusB]; WT74_22735 [cusA]
Potassium cation -> WT74_12080 [kdpD]/WT74_22690 [kdpD]
WT74_12080 [kdpD]/WT74_22690 [kdpD] -> WT74_12075 [kdpE]/WT74_22695 [kdpE] (phosphorylation)
WT74_12075 [kdpE]/WT74_22695 [kdpE] => WT74_12095 [kdpA]/WT74_20410 [kdpA]/WT74_22675 [kdpA]; WT74_12090 [kdpB]/WT74_22685 [kdpB]; WT74_12085 [kdpC]/WT74_22680 [kdpC]
WT74_00300 [tctE]/WT74_22080 [tctE]/WT74_25675 [tctE] -> WT74_00295 [tctD]/WT74_22085 [tctD]/WT74_25670 [tctD] (phosphorylation)
WT74_10535 [glnD] -> WT74_12925 [glnB]
WT74_12925 [glnB] -> WT74_11220 [glnL]
WT74_11220 [glnL] -> WT74_11215 [glnG] (phosphorylation)
WT74_11215 [glnG] => glnA group (glnA, WT74_11345 [glnA], WT74_15780 [glnA], WT74_29650 [glnA], WT74_30690 [glnA])
Nitrogen is linked to WT74_11220 [glnL] and WT74_16460 [ntrY] (relation type not given)
WT74_16460 [ntrY] -> WT74_16455 [ntrX] (phosphorylation)
Succinate/(S)-Malate/L-Aspartate is linked to WT74_15200 [dctB]/WT74_17875 [dctB]/WT74_31525 [dctB] (relation type not given)
WT74_15200 [dctB]/WT74_17875 [dctB]/WT74_31525 [dctB] -> WT74_15195 [dctD]/WT74_17870 [dctD]/WT74_31530 [dctD] (phosphorylation)
WT74_15195 [dctD]/WT74_17870 [dctD]/WT74_31530 [dctD] => WT74_03175 [dctA]/WT74_15205 [dctA]/WT74_29450 [dctA]
WT74_14795 [rpoN]/WT74_24670 [rpoN] => WT74_14030 [pilA]
the complex of WT74_01200 [cheA]/WT74_24800 [cheA] + WT74_31655 [aer] group (WT74_31655 [aer], WT74_31660 [aer], WT74_01210 [tsr], WT74_06405 [tsr], WT74_08315 [tsr], WT74_28185 [tsr], WT74_32215 [tsr], WT74_02250 [mcp], WT74_04800 [mcp], WT74_07290 [mcp], WT74_15015 [mcp], WT74_25920 [mcp], WT74_26355 [mcp], WT74_26500 [mcp], WT74_27780 [mcp], WT74_29215 [mcp], WT74_30595 [mcp]) + WT74_01205 [cheW] -> WT74_01195 [cheY]/WT74_01230 [cheY]/WT74_24820 [cheY]; WT74_01225 [cheB]/WT74_19250 [cheB] (phosphorylation)
WT74_01225 [cheB]/WT74_19250 [cheB] -| WT74_31655 [aer] group (demethylation)
WT74_01215 [cheR] -> WT74_31655 [aer] group (methylation)
the complex of WT74_23145 [wspA]/WT74_24745 [wspA] + WT74_23150 [wspB] group (WT74_23150 [wspB], WT74_24740 [wspB], WT74_23160 [wspD], WT74_24730 [wspD]) + WT74_23165 [wspE]/WT74_24725 [wspE] -> WT74_24715 [wspR]; WT74_23170 [wspF]/WT74_24720 [wspF] (phosphorylation)
WT74_23170 [wspF]/WT74_24720 [wspF] -| WT74_23145 [wspA]/WT74_24745 [wspA] (demethylation)
WT74_24715 [wspR] is linked to 3',5'-Cyclic diGMP (relation type not given)
WT74_23155 [wspC]/WT74_24735 [wspC] -> WT74_23145 [wspA]/WT74_24745 [wspA] (methylation)
WT74_16305 [regB] -> WT74_16300 [regA] (phosphorylation)
WT74_16300 [regA] => WT74_01375 [CYC]/WT74_13190 [CYC]/WT74_27160 [CYC]; WT74_02180 [UQCRFS1]; WT74_02185 [CYTB]; WT74_02190 [CYC1]; WT74_08990 [cydA]/WT74_14930 [cydA]/WT74_32135 [cydA]; WT74_08985 [cydB]/WT74_14935 [cydB]/WT74_32140 [cydB]; WT74_14940 [cydX]
WT74_15950 [flgM] -| WT74_01275 [fliA]

Genes
WT74_06710: PAS domain-containing sensor histidine kinase [K07636; EC 2.7.13.3]
WT74_06705: two-component system response regulator [K07657]
WT74_18380: two-component system response regulator [K07657]
WT74_03745: alkaline phosphatase [K01113; EC 3.1.3.1]
WT74_19230: alkaline phosphatase [K01113; EC 3.1.3.1]
WT74_07985: two-component system response regulator [K07776]
WT74_06680: phosphate ABC transporter substrate-binding protein [K02040]
WT74_10165: histidine kinase [K07638; EC 2.7.13.3]
WT74_12870: histidine kinase [K07638; EC 2.7.13.3]
WT74_10160: two-component system response regulator [K07659]
ompR (WT74_12875): two-component system response regulator [K07659]
WT74_05680: serine peptidase [K04771; EC 3.4.21.107]
WT74_13895: peptidase [K04771; EC 3.4.21.107]
WT74_27590: peptidase S1 [K04771; EC 3.4.21.107]
WT74_28485: peptidase [K04771; EC 3.4.21.107]
WT74_29110: histidine kinase [K07641; EC 2.7.13.3]
WT74_29115: two-component system response regulator [K07663]
WT74_05995: RND transporter MFP subunit [K07799]
WT74_05990: multidrug transporter [K07788]
WT74_05985: nodulation protein [K07789]
WT74_17600: histidine kinase [K07644; EC 2.7.13.3]
WT74_24430: histidine kinase [K07644; EC 2.7.13.3]
WT74_25880: histidine kinase [K07644; EC 2.7.13.3]
WT74_17605: two-component system response regulator [K07665]
WT74_24435: two-component system response regulator [K07665]
WT74_25885: two-component system response regulator [K07665]
WT74_22725: transporter [K07796]
WT74_22740: RND transporter MFP subunit [K07810]
WT74_22730: RND transporter MFP subunit [K07798]
WT74_22735: cation transporter [K07787]
WT74_01175: transcriptional regulator [K02403]
WT74_04195: flagellar transcriptional regulator FlhD [K02403]
WT74_01180: transcriptional regulator [K02402]
WT74_04200: flagellar transcriptional regulator FlhC [K02402]
WT74_01125: flagellin [K02406]
WT74_01275: RNA polymerase subunit sigma-70 [K02405]
WT74_01185: flagellar motor stator protein MotA [K02556]
WT74_22780: flagellar motor protein MotA [K02556]
WT74_12080: sensor protein KdpD [K07646; EC 2.7.13.3]
WT74_22690: histidine kinase [K07646; EC 2.7.13.3]
WT74_12075: two-component system response regulator [K07667]
WT74_22695: two-component system response regulator [K07667]
WT74_12095: ATPase [K01546]
WT74_20410: ATPase [K01546]
WT74_22675: potassium-transporting ATPase A chain [K01546]
WT74_12090: potassium-transporting ATPase subunit B [K01547; EC 7.2.2.6]
WT74_22685: potassium-transporting ATPase subunit B [K01547; EC 7.2.2.6]
WT74_12085: potassium-transporting ATPase subunit C [K01548]
WT74_22680: potassium-transporting ATPase subunit C [K01548]
WT74_00300: histidine kinase [K07649; EC 2.7.13.3]
WT74_22080: histidine kinase [K07649; EC 2.7.13.3]
WT74_25675: histidine kinase [K07649; EC 2.7.13.3]
WT74_00295: two-component system response regulator [K07774]
WT74_22085: two-component system response regulator [K07774]
WT74_25670: two-component system response regulator [K07774]
WT74_15035: cytochrome C oxidase subunit I [K02259; EC 1.17.99.9]
WT74_25820: levansucrase [K00692; EC 2.4.1.10]
WT74_00005: chromosomal replication initiation protein [K02313]
WT74_26325: hypothetical protein [K03367; EC 6.1.1.13]
WT74_27425: hypothetical protein [K14205; EC 2.3.2.3]
WT74_08375: multidrug transporter [K18094]
WT74_08380: multidrug transporter [K18095]
WT74_18245: hypothetical protein [K08641; EC 3.4.13.22]
WT74_27915: D-alanyl-D-alanine dipeptidase [K08641; EC 3.4.13.22]
WT74_17825: aldolase [K01644; EC 4.1.3.34]
WT74_21040: citrate lyase [K01644; EC 4.1.3.34]
WT74_21070: citrate lyase subunit beta [K01644; EC 4.1.3.34]
WT74_23985: aldolase [K01644; EC 4.1.3.34]
WT74_31520: malate permease [K11616]
WT74_21335: hybrid sensor histidine kinase/response regulator [K07677; EC 2.7.13.3]
WT74_31950: hybrid sensor histidine kinase/response regulator [K07677; EC 2.7.13.3]
WT74_31960: hybrid sensor histidine kinase/response regulator [K07677; EC 2.7.13.3]
WT74_00320: two-component system response regulator [K07687]
WT74_21375: LuxR family transcriptional regulator [K07687]
WT74_29220: helix-turn-helix transcriptional regulator [K07687]
WT74_31965: LuxR family transcriptional regulator [K07687]
WT74_16100: LuxR family transcriptional regulator [K07689]
ampC (WT74_30105): class C beta-lactamase [K01467; EC 3.5.2.6]
WT74_12815: fatty acid desaturase [K10255; EC 1.14.19.23, 1.14.19.45]
WT74_14380: fatty acid desaturase [K10255; EC 1.14.19.23, 1.14.19.45]
WT74_12995: hypothetical protein [K27078]
WT74_13000: spore coat protein U [K27078]
WT74_08405: fimbrial protein [K07346]
WT74_13005: pilus assembly protein PapD [K07346]
WT74_13010: fimbrial protein [K07347]
WT74_25360: usher protein [K07347]
WT74_31970: fimbrial protein [K07347]
WT74_32010: fimbrial assembly protein [K07347]
WT74_07665: pilus assembly protein [K02651]
WT74_23480: pilus assembly protein PilA [K02651]
WT74_23485: hypothetical protein [K02651]
WT74_23490: hypothetical protein [K02651]
WT74_24535: pilus assembly protein [K02651]
WT74_07680: Flp pilus assembly protein CpaB [K02279]
WT74_23505: Flp pilus assembly protein CpaB [K02279]
WT74_24545: pilus assembly protein CpaB [K02279]
WT74_07685: hypothetical protein [K02280]
WT74_23510: secretin [K02280]
WT74_24550: fimbrial protein [K02280]
WT74_07690: fimbrial protein [K02282]
WT74_23535: pilus assembly protein [K02282]
WT74_24560: fimbrial protein [K02282]
WT74_07695: pilus assembly protein CpaF [K02283; EC 7.4.2.8]
WT74_23540: pilus assembly protein CpaF [K02283; EC 7.4.2.8]
WT74_24565: pilus assembly protein CpaF [K02283; EC 7.4.2.8]
WT74_07700: pilus assembly protein [K12510]
WT74_23545: pilus assembly protein TadB [K12510]
WT74_24570: pilus assembly protein [K12510]
WT74_07705: hypothetical protein [K12511]
WT74_23550: type II secretion system protein [K12511]
WT74_24575: fimbrial protein [K12511]
WT74_07710: pilus assembly protein [K27079]
WT74_07720: hypothetical protein [K27080]
WT74_10535: bifunctional uridylyltransferase/uridylyl-removing protein [K00990; EC 2.7.7.59]
WT74_12925: transcriptional regulator [K04751]
WT74_11220: PAS domain-containing sensor histidine kinase [K07708; EC 2.7.13.3]
WT74_11215: nitrogen regulation protein NR(I) [K07712]
glnA (WT74_11225): glutamine synthetase [K01915; EC 6.3.1.2]
WT74_11345: glutamine synthetase [K01915; EC 6.3.1.2]
WT74_15780: glutamine synthetase [K01915; EC 6.3.1.2]
WT74_29650: glutamine synthetase [K01915; EC 6.3.1.2]
WT74_30690: glutamine synthetase [K01915; EC 6.3.1.2]
WT74_16460: PAS domain-containing sensor histidine kinase [K13598; EC 2.7.13.3]
WT74_16455: XRE family transcriptional regulator [K13599]
WT74_26110: short-chain fatty acid transporter [K02106]
WT74_30365: short-chain fatty acid transporter [K02106]
WT74_09355: acetyl-CoA acetyltransferase [K00626; EC 2.3.1.9]
WT74_09390: acetyl-CoA acetyltransferase [K00626; EC 2.3.1.9]
WT74_14695: acetyl-CoA acetyltransferase [K00626; EC 2.3.1.9]
WT74_15490: acetyl-CoA acetyltransferase [K00626; EC 2.3.1.9]
WT74_16800: acetyl-CoA acetyltransferase [K00626; EC 2.3.1.9]
WT74_17025: acetyl-CoA acetyltransferase [K00626; EC 2.3.1.9]
WT74_27315: acetyl-CoA acetyltransferase [K00626; EC 2.3.1.9]
WT74_15200: ATPase [K10125; EC 2.7.13.3]
WT74_17875: C4-dicarboxylate ABC transporter [K10125; EC 2.7.13.3]
WT74_31525: histidine kinase [K10125; EC 2.7.13.3]
WT74_15195: Fis family transcriptional regulator [K10126]
WT74_17870: Fis family transcriptional regulator [K10126]
WT74_31530: Fis family transcriptional regulator [K10126]
WT74_03175: C4-dicarboxylate ABC transporter [K11103]
WT74_15205: C4-dicarboxylate transporter [K11103]
WT74_29450: sodium:dicarboxylate symporter [K11103]
WT74_14795: RNA polymerase sigma-54 factor [K03092]
WT74_24670: RNA polymerase sigma-54 factor [K03092]
WT74_14030: general secretion pathway protein GspH [K02650]
WT74_01215: chemotaxis protein CheR [K00575; EC 2.1.1.80]
WT74_02250: chemotaxis protein [K03406]
WT74_04800: chemotaxis protein [K03406]
WT74_07290: chemotaxis protein [K03406]
WT74_15015: hypothetical protein [K03406]
WT74_25920: chemotaxis protein [K03406]
WT74_26355: chemotaxis protein [K03406]
WT74_26500: chemotaxis protein [K03406]
WT74_27780: chemotaxis protein [K03406]
WT74_29215: hypothetical protein [K03406]
WT74_30595: chemotaxis protein [K03406]
WT74_01210: chemotaxis protein [K05874]
WT74_06405: chemotaxis protein [K05874]
WT74_08315: hypothetical protein [K05874]
WT74_28185: hypothetical protein [K05874]
WT74_32215: chemotaxis protein [K05874]
WT74_31655: aerotaxis receptor Aer [K03776]
WT74_31660: aerotaxis receptor Aer [K03776]
WT74_01205: chemotaxis protein CheW [K03408]
WT74_01200: chemotaxis protein CheA [K03407; EC 2.7.13.3]
WT74_24800: chemotaxis protein CheA [K03407; EC 2.7.13.3]
WT74_01195: two-component system response regulator [K03413]
WT74_01230: two-component system response regulator [K03413]
WT74_24820: two-component system response regulator [K03413]
WT74_01225: chemotaxis response regulator protein-glutamate methylesterase [K03412; EC 3.1.1.61, 3.5.1.44]
WT74_19250: chemotaxis protein CheB [K03412; EC 3.1.1.61, 3.5.1.44]
WT74_23155: MCP methyltransferase [K13486]
WT74_24735: methyltransferase [K13486]
WT74_23145: chemotaxis protein [K13487]
WT74_24745: chemotaxis protein [K13487]
WT74_23150: chemotaxis protein CheW [K13488]
WT74_24740: chemotaxis protein CheW [K13488]
WT74_23160: chemotaxis protein CheW [K13489]
WT74_24730: chemotaxis protein CheW [K13489]
WT74_23165: hybrid sensor histidine kinase/response regulator [K13490]
WT74_24725: hybrid sensor histidine kinase/response regulator [K13490]
WT74_23170: chemotaxis response regulator protein-glutamate methylesterase [K13491; EC 3.1.1.61]
WT74_24720: chemotaxis response regulator protein-glutamate methylesterase [K13491; EC 3.1.1.61]
WT74_24715: diguanylate cyclase response regulator [K11444; EC 2.7.7.65]
artP (WT74_03310): arginine transporter ATP-binding subunit [K10004; EC 7.4.2.1]
artP (WT74_22345): arginine transporter ATP-binding subunit [K10004; EC 7.4.2.1]
WT74_03305: amino acid ABC transporter permease [K10002]
WT74_03300: amino acid ABC transporter permease [K10003]
WT74_03295: ABC transporter [K10001]
WT74_13550: Crp/Fnr family transcriptional regulator [K10914]
WT74_21930: enoyl-CoA hydratase [K13816]
WT74_29880: glutaminase A [K01425; EC 3.5.1.2]
WT74_16305: histidine kinase [K15011; EC 2.7.13.3]
WT74_16300: two-component system response regulator [K15012]
WT74_02180: ubiquinol-cytochrome c reductase iron-sulfur subunit [K00411; EC 7.1.1.8]
WT74_02185: cytochrome B [K00412]
WT74_02190: cytochrome C [K00413]
WT74_01375: cytochrome C [K08738]
WT74_13190: cytochrome C [K08738]
WT74_27160: cytochrome C [K08738]
WT74_08990: hypothetical protein [K00425; EC 7.1.1.7]
WT74_14930: cytochrome d terminal oxidase subunit 1 [K00425; EC 7.1.1.7]
WT74_32135: hypothetical protein [K00425; EC 7.1.1.7]
WT74_08985: ubiquinol oxidase subunit II [K00426; EC 7.1.1.7]
WT74_14935: cytochrome d ubiquinol oxidase subunit 2 [K00426; EC 7.1.1.7]
WT74_32140: ubiquinol oxidase subunit II [K00426; EC 7.1.1.7]
WT74_14940: cyd operon protein YbgT [K00424; EC 7.1.1.7]
WT74_25300: hypothetical protein [K12340]
WT74_28690: RND transporter [K12340]
WT74_31200: histidine kinase [K12340]
WT74_31985: anibiotic ABC transporter [K12340]
WT74_23210: sugar ABC transporter substrate-binding protein [K01991]
WT74_23380: exopolysaccharide biosynthesis protein [K01991]
WT74_25415: sugar transporter [K01991]
WT74_31910: sugar ABC transporter substrate-binding protein [K01991]
WT74_11120: phosphotyrosine protein phosphatase [K25307; EC 3.1.3.48]
WT74_23215: protein tyrosine phosphatase [K25307; EC 3.1.3.48]
WT74_23375: exopolysaccharide biosynthesis protein [K25307; EC 3.1.3.48]
WT74_31915: protein tyrosine phosphatase [K25307; EC 3.1.3.48]
WT74_23220: sugar transporter [K16692; EC 2.7.10.3]
WT74_23385: exopolysaccharide biosynthesis protein [K16692; EC 2.7.10.3]
WT74_25420: capsular biosynthesis protein [K16692; EC 2.7.10.3]
WT74_31920: tyrosine protein kinase [K16692; EC 2.7.10.3]
WT74_00220: UDP-N-acetyl glucosamine 2-epimerase [K01791; EC 5.1.3.14]
WT74_20005: N-acylhomoserine lactone synthase [K13061; EC 2.3.1.184]
WT74_28710: acyl-homoserine-lactone synthase [K13061; EC 2.3.1.184]
WT74_28700: LuxR family transcriptional regulator [K19666]
WT74_06950: RNA polymerase subunit sigma [K23514]
WT74_06955: iron dicitrate transport regulator FecR [K07165]
WT74_28575: iron dicitrate transport regulator FecR [K07165]
WT74_15950: flagellar biosynthesis anti-sigma factor FlgM [K02398]
